Fatty acids biosynthesis in Dehalococcoides mccartyi 195

Genome GCF_000011905.1 (Chloroflexota); 6 of 15 orthologous groups present.

- AccB, Biotin carboxyl carrier protein (COG0511): DET_RS00705 (WP_010935924.1, 584 aa)
- FabD, Malonyl CoA-acyl carrier protein transacylase (COG0331; EC 2.3.1.39): DET_RS06550 (WP_010936965.1, 310 aa)
- FabG, 3-oxoacyl-[acyl-carrier-protein] reductase (COG1028; EC 1.1.1.100): DET_RS03845 (WP_041223351.1, 265 aa), DET_RS06560 (WP_010936966.1, 247 aa)
- FabI, Enoyl-[acyl-carrier-protein] reductase (COG0623; EC 1.3.1.9): DET_RS06530 (WP_010936961.1, 279 aa)
- FabB, 3-oxoacyl-[acyl-carrier-protein] synthase (COG0304; EC 2.3.1.41): DET_RS05010 (WP_010936665.1, 422 aa)
- AcpP, Acyl carrier protein (COG0236): DET_RS06570 (WP_010936968.1, 86 aa)
Not found in this genome: AccA (COG0825), AccC (COG0439), AccD (COG0777), FabH (COG0332), FabA (COG0764), PaaJ (COG0183), FadB (COG1250), CaiD (COG1024), CaiA (COG1960)
